Carbohydrate-active enzymes of one genome, by CAZy family (locus or protein name [GenBank protein]).
Glycoside Hydrolases (GH) in 44 proteins; GlycosylTransferases (GT) in 41 proteins; Polysaccharide Lyases (PL) in 3 proteins; Carbohydrate Esterases (CE) in 8 proteins; Auxiliary Activitys (AA) in 1 proteins; Carbohydrate-Binding Modules (CBM) in 19 proteins

GH1
  ETA12_19790 [QAW26710.1]
  ETA12_07000 (LacG) [QAW24365.1]
  ETA12_01815 [QAW23446.1]
  ETA12_10825 [QAW25074.1]
GH3
  ETA12_01065 [QAW23318.1]
GH4
  ETA12_15100 [QAW25858.1]
  ETA12_19715 [QAW26696.1]
  ETA12_04300 [QAW23886.1]
GH5+CBM3
  ETA12_10130 [QAW24951.1]
GH11
  ETA12_18740 [QAW26511.1]
GH13
  ETA12_15710 [QAW25945.1]
  ETA12_17735 [QAW26320.1]
  ETA12_04120 (TreC) [QAW23852.1]
GH13+CBM26
  ETA12_01660 [QAW23418.1]
GH16
  ETA12_19930 [QAW26737.1]
GH23
  ETA12_06500 [QAW24275.1]
  ETA12_10575 [QAW25027.1]
  ETA12_02710 [QAW23606.1]
GH26
  ETA12_19805 [QAW26713.1]
GH30
  ETA12_10820 [QAW25073.1]
  ETA12_10150 [QAW24955.1]
GH32
  ETA12_20715 [QAW26874.1]
  ETA12_19445 [QAW26648.1]
  ETA12_17710 [QAW26315.1]
GH43
  ETA12_20070 [QAW26760.1]
  ETA12_14375 [QAW25724.1]
GH43+CBM6
  ETA12_10155 [QAW24956.1]
GH43+CBM91
  ETA12_09715 [QAW24876.1]
GH46
  ETA12_16445 [QAW26081.1]
GH51
  ETA12_14330 [QAW25716.1]
  ETA12_14225 [QAW25697.1]
GH53
  ETA12_06970 [QAW24360.1]
GH65
  ETA12_17740 [QAW26321.1]
GH68
  ETA12_20710 [QAW26873.1]
GH73
  ETA12_18295 [QAW26429.1]
  ETA12_15580 [QAW25925.1]
  ETA12_17065 [QAW26197.1]
  ETA12_05015 [QAW24004.1]
  ETA12_13770 [QAW25620.1]
GH126
  ETA12_02250 [QAW23530.1]
GH171
  ETA12_01060 [QAW23317.1]
GT1
  ETA12_03085 [QAW23672.1]
  ETA12_10730 [QAW25057.1]
GT2
  ETA12_17620 [QAW26300.1]
  ETA12_17605 [QAW26297.1]
  ETA12_18195 [QAW26409.1]
  ETA12_19385 [QAW26636.1]
  ETA12_18320 [QAW26434.1]
  ETA12_17595 [QAW26295.1]
  ETA12_19415 [QAW26642.1]
  ETA12_03940 [QAW23820.1]
  ETA12_07470 [QAW24454.1]
  ETA12_10945 [QAW25094.1]
  ETA12_07340 [QAW24429.1]
  ETA12_03905 [QAW23814.1]
  ETA12_01305 [QAW23357.1]
  ETA12_04465 [QAW23917.1]
  ETA12_02265 [QAW23533.1]
GT4
  ETA12_20655 [QAW26863.1]
  ETA12_17615 [QAW26299.1]
  ETA12_18215 [QAW26413.1]
  ETA12_18275 [QAW26425.1]
  ETA12_20640 [QAW26860.1]
  ETA12_17625 [QAW26301.1]
  ETA12_18190 [QAW26408.1]
  ETA12_11370 (BshA) [QAW25171.1]
GT8
  ETA12_19660 [QAW26686.1]
GT26
  ETA12_18285 [QAW26427.1]
GT28
  ETA12_08540 (MurG) [QAW24657.1]
  ETA12_11080 [QAW25119.1]
GT51
  ETA12_15840 [QAW25967.1]
  ETA12_19120 [QAW26587.1]
  ETA12_11300 [QAW25157.1]
  ETA12_05850 [QAW24155.1]
GT119
  ETA12_19480 [QAW26654.1]
  ETA12_08535 (SpovE) [QAW24656.1]
  ETA12_18695 (FtsW) [QAW26503.1]
  ETA12_08350 [QAW24621.1]
GT122
  ETA12_17610 [QAW26298.1]
GTnc
  ETA12_19355 [QAW26630.1]
  ETA12_03910 [QAW26962.1]
  ETA12_03900 [QAW23813.1]
PL1
  ETA12_20040 [QAW26755.1]
  ETA12_03990 [QAW23828.1]
PL9
  ETA12_18040 [QAW26378.1]
CE4
  ETA12_00945 (PdaB) [QAW23307.1]
  ETA12_13090 [QAW25496.1]
  ETA12_09280 [QAW24801.1]
  ETA12_04225 (PdaA) [QAW23873.1]
  ETA12_05605 [QAW24110.1]
CE7
  ETA12_01730 [QAW23431.1]
CE9
  ETA12_17935 (NagA) [QAW26357.1]
CE14
  ETA12_11375 (Bshb1) [QAW25172.1]
AA10
  ETA12_09870 [QAW27006.1]
CBM34+GH13
  ETA12_17765 [QAW26326.1]
CBM50
  ETA12_07895 [QAW26994.1]
  ETA12_13605 (SafA) [QAW25590.1]
  ETA12_05050 [QAW24011.1]
  ETA12_07210 [QAW24403.1]
  ETA12_13735 [QAW25614.1]
  ETA12_11640 [QAW25222.1]
  ETA12_02290 [QAW23538.1]
  ETA12_07300 [QAW24421.1]
CBM50+CBM50
  ETA12_05500 [QAW24089.1]
  ETA12_10605 [QAW25033.1]
CBM50+CBM50+CBM50+CBM50
  ETA12_10725 [QAW25056.1]
CBM50+CBM50+CBM50+CBM50+CBM50
  ETA12_05470 [QAW24083.1]
CBM50+CBM50+GH18
  ETA12_00115 [QAW23170.1]
  ETA12_07520 [QAW24464.1]

Together, these records describe Bacillus velezensis SRCM103788.